Carnitine metabolism in Salicibibacter cibarius

Class: Amine and polyamine metabolism. Proteins placed by automatic annotation (unreviewed entries).

Member: carnitine 3-dehydrogenase (EC 1.1.1.108). Genes: HUG15_06480 (A0A7T6Z1I2)
  carnitine + NAD(+) = 3-dehydrocarnitine + NADH + H(+) [RHEA:19265]
